Organism: Massilia eburnea. Proteins placed by automatic annotation (unreviewed entries).

Member: phosphatidylglycerol--prolipoprotein diacylglyceryl transferase (EC 2.5.1.145). Genes: lgt (GM658_09790, A0A6L6QF70), lgt (GM658_09440, A0A6L6QG12)
  L-cysteinyl-[prolipoprotein] + a 1,2-diacyl-sn-glycero-3-phospho-(1'-sn-glycerol) = an S-1,2-diacyl-sn-glyceryl-L-cysteinyl-[prolipoprotein] + sn-glycerol 1-phosphate + H(+) [RHEA:56712]

Pathway: lipoprotein biosynthesis (diacylglyceryl transfer) (protein modification) in Massilia eburnea.
